Pathway: Styrene degradation - Acetomicrobium mobile
KEGG pathway amo00643
Organism: Acetomicrobium mobile (Prokaryotes > Bacteria > Synergistota > Acetomicrobium)
Genes are placed on KEGG's reference pathway by orthology. The organism may not use every step.
Class: Metabolism > Xenobiotics biodegradation and metabolism

[Reactions]
* Acrylamide => Acrylic acid. Acrylic acid + Ammonia <=> Acrylamide + H2O (R05551, EC 3.5.1.4). Catalysed by amidase: Anamo_1003.
* 2-Phenylacetamide => Phenylacetic acid. 2-Phenylacetamide + H2O <=> Phenylacetic acid + Ammonia (R02540, EC 3.5.1.4). Catalysed by amidase: Anamo_1003.
